MapMan bin: Protein homeostasis > protein quality control > plastidial Hsp70 chaperone system > chaperone (cpHsc70)
Species: Selaginella moellendorffii
Database: MapMan bin assignment (PLAZA 5.0)
Identifier: 19.1.4.1
Parent bin: Protein homeostasis > protein quality control > plastidial Hsp70 chaperone system

Genes assigned to this bin (2):
- SMO141G0005
- SMO351G0202
